Lipoprotein biosynthesis (signal peptide cleavage) in Secundilactobacillus silagei JCM 19001

Class: Protein modification. Proteins placed by automatic annotation (unreviewed entries).

Other members. Genes: lspA (IWT126_02086, A0A1Z5IKB6)
